A KEGG organism pathway
Organism: Loktanella salsilacus (Prokaryotes > Bacteria > Alphaproteobacteria > Loktanella)
Derived from the reference map by orthology, which does not show that the pathway is active here.

Genes:
* rpsA (KBK07_03305): 30S ribosomal protein S1 [K02945]
* rpsB (KBK07_07845): 30S ribosomal protein S2 [K02967]
* rpsC (KBK07_00925): 30S ribosomal protein S3 [K02982]
* rpsD (KBK07_13215): 30S ribosomal protein S4 [K02986]
* rpsE (KBK07_01000): 30S ribosomal protein S5 [K02988]
* rpsF (KBK07_08565): 30S ribosomal protein S6 [K02990]
* rpsG (KBK07_00865): 30S ribosomal protein S7 [K02992]
* rpsH (KBK07_00985): 30S ribosomal protein S8 [K02994]
* rpsI (KBK07_08090): 30S ribosomal protein S9 [K02996]
* rpsJ (KBK07_00885): 30S ribosomal protein S10 [K02946]
* rpsK (KBK07_01035): 30S ribosomal protein S11 [K02948]
* rpsL (KBK07_00860): 30S ribosomal protein S12 [K02950]
* rpsM (KBK07_01030): 30S ribosomal protein S13 [K02952]
* rpsN (KBK07_00980): 30S ribosomal protein S14 [K02954]
* rpsO (KBK07_00065): 30S ribosomal protein S15 [K02956]
* rpsP (KBK07_13920): 30S ribosomal protein S16 [K02959]
* rpsQ (KBK07_00960): 30S ribosomal protein S17 [K02961]
* KBK07_08570: 30S ribosomal protein S18 [K02963]
* rpsS (KBK07_00915): 30S ribosomal protein S19 [K02965]
* rpsT (KBK07_15920): 30S ribosomal protein S20 [K02968]
* KBK07_00585: 30S ribosomal protein S21 [K02970]
* KBK07_16080: 30S ribosomal protein S21 [K02970]
* KBK07_17805: 30S ribosomal protein S21 [K02970]
* rplA (KBK07_00830): 50S ribosomal protein L1 [K02863]
* rplB (KBK07_00910): 50S ribosomal protein L2 [K02886]
* rplC (KBK07_00890): 50S ribosomal protein L3 [K02906]
* rplD (KBK07_00895): 50S ribosomal protein L4 [K02926]
* rplE (KBK07_00975): 50S ribosomal protein L5 [K02931]
* rplF (KBK07_00990): 50S ribosomal protein L6 [K02933]
* rplL (KBK07_00840): 50S ribosomal protein L7/L12 [K02935]
* rplI (KBK07_08575): 50S ribosomal protein L9 [K02939]
* rplJ (KBK07_00835): 50S ribosomal protein L10 [K02864]
* rplK (KBK07_00825): 50S ribosomal protein L11 [K02867]
* rplM (KBK07_08095): 50S ribosomal protein L13 [K02871]
* rplN (KBK07_00965): 50S ribosomal protein L14 [K02874]
* rplO (KBK07_01015): 50S ribosomal protein L15 [K02876]
* rplP (KBK07_00930): 50S ribosomal protein L16 [K02878]
* rplQ (KBK07_01045): 50S ribosomal protein L17 [K02879]
* rplR (KBK07_00995): 50S ribosomal protein L18 [K02881]
* rplS (KBK07_13950): 50S ribosomal protein L19 [K02884]
* rplT (KBK07_15415): 50S ribosomal protein L20 [K02887]
* KBK07_07200: 50S ribosomal protein L21 [K02888]
* rplV (KBK07_00920): 50S ribosomal protein L22 [K02890]
* KBK07_00900: 50S ribosomal protein L23 [K02892]
* rplX (KBK07_00970): 50S ribosomal protein L24 [K02895]
* KBK07_03350: 50S ribosomal protein L25/general stress protein Ctc [K02897]
* rpmA (KBK07_07205): 50S ribosomal protein L27 [K02899]
* rpmB (KBK07_10945): 50S ribosomal protein L28 [K02902]
* rpmC (KBK07_00955): 50S ribosomal protein L29 [K02904]
* rpmD (KBK07_01005): 50S ribosomal protein L30 [K02907]
* rpmE (KBK07_13955): 50S ribosomal protein L31 [K02909]
* rpmF (KBK07_08150): 50S ribosomal protein L32 [K02911]
* rpmG (KBK07_03450): 50S ribosomal protein L33 [K02913]
* rpmH (KBK07_01135): 50S ribosomal protein L34 [K02914]
* rpmI (KBK07_15420): 50S ribosomal protein L35 [K02916]
* ykgO (KBK07_00275): type B 50S ribosomal protein L36 [K02919]
* KBK07_00385: 16S ribosomal RNA [K01977]
* KBK07_13585: 16S ribosomal RNA [K01977]
* KBK07_17120: 16S ribosomal RNA [K01977]
* KBK07_18995: 16S ribosomal RNA [K01977]
* KBK07_00400: 23S ribosomal RNA [K01980]
* KBK07_13570: 23S ribosomal RNA [K01980]
* KBK07_17135: 23S ribosomal RNA [K01980]
* KBK07_18980: 23S ribosomal RNA [K01980]
* rrf (KBK07_00405): 5S ribosomal RNA [K01985]
* rrf (KBK07_13565): 5S ribosomal RNA [K01985]
* rrf (KBK07_17140): 5S ribosomal RNA [K01985]
* rrf (KBK07_18975): 5S ribosomal RNA [K01985]

Name of this pathway: Ribosome - Loktanella salsilacus
KEGG pathway lsal03010
Class: Genetic Information Processing > Translation
